Nucleotide interconversion in Prevotella timonensis 4401737
Subsystem of AGORA2 Prevotella timonensis 4401737, a genome-scale metabolic model of Prevotella timonensis 4401737, version 2.01. It holds 52 reactions and 26 genes.
Reactions are grouped by the subsystem they have in other AGORA2 strains.

1. 2,3-Cyclic UMP 3-nucleotidohydrolase (23PDE2), EC 3.1.4.16
   2,3-cyclic UMP(1-) + Water => 3-UMP(2-) + proton  (cytoplasm)
   Genes: g.207241.CDS.394

2. 2,3-Cyclic CMP 3-nucleotidohydrolase (23PDE4), EC 3.1.4.16
   2,3-Cyclic CMP + Water => 3-cmp + proton  (cytoplasm)
   Genes: g.207241.CDS.394

3. 2,3-Cyclic AMP 3-nucleotidohydrolase (23PDE7), EC 3.1.4.16
   2,3-Cyclic AMP + Water => 3-AMP(2-) + proton  (cytoplasm)
   Genes: g.207241.CDS.394

4. 2,3-Cyclic GMP 3-nucleotidohydrolase (23PDE9), EC 3.1.4.16
   2,3-Cyclic GMP + Water => 3-GMP + proton  (cytoplasm)
   Genes: g.207241.CDS.394

5. deoxycytidine kinase (ADAD), EC 2.7.1.74
   ATP + Deoxycytidine <=> ADP + dCMP + proton  (cytoplasm)

6. Cytidylate Kinase (dCMP) (CYTK2), EC 2.7.4.13, 2.7.4.14, 2.7.4.25
   ATP + dCMP <=> ADP + dCDP  (cytoplasm)
   Genes: g.207241.CDS.2446 or g.207241.CDS.2479

7. Adenylate Kinase (ADK1), EC 2.7.4.3
   AMP + ATP <=> 2 ADP  (cytoplasm)
   Genes: g.207241.CDS.762

8. Adenylate Cyclase (ADNCYC), EC 4.6.1.1
   ATP => 3,5-cyclic AMP(1-) + Diphosphate  (cytoplasm)
   Genes: g.207241.CDS.1538 or g.207241.CDS.1538

9. ADPribose Diphosphatase (ADPRDP), EC 3.6.1.13
   ADPribose + Water => AMP + 2 proton + alpha-D-Ribose 5-phosphate  (cytoplasm)
   Genes: g.207241.CDS.1795

10. Adenylosuccinate Synthase (ADSS), EC 6.3.4.4
   L-aspartate + GTP + IMP => N6-(1,2-Dicarboxyethyl)-AMP + GDP + 2 proton + hydrogenphosphate  (cytoplasm)
   Genes: g.207241.CDS.895

11. 3, 5-Bisphosphate Nucleotidase (BPNT), EC 3.1.3.7, 3.1.3.97
   Water + adenosine 3,5-bismonophosphate(4-) => AMP + hydrogenphosphate  (cytoplasm)

12. ATPcytidine 5-Phosphotransferase (CYTDK1), EC 2.7.1.213, 2.7.1.48
   ATP + Cytidine => ADP + CMP + proton  (cytoplasm)
   Genes: g.207241.CDS.1073 or g.207241.CDS.899

13. cytidine kinase (GTP) (CYTDK2), EC 2.7.1.213, 2.7.1.48
   Cytidine + GTP => CMP + GDP + proton  (cytoplasm)
   Genes: g.207241.CDS.1073 or g.207241.CDS.899

14. ITPcytidine 5-phosphotransferase (CYTDK3), EC 2.7.4.14
   Cytidine + ITP(3-) => CMP + proton + IDP(3-)  (cytoplasm)
   Genes: g.207241.CDS.2479 or g.207241.CDS.2446

15. Cytidylate Kinase (CMP) (CYTK1), EC 2.7.4.14, 2.7.4.25
   ATP + CMP <=> ADP + CDP  (cytoplasm)
   Genes: g.207241.CDS.2446 or g.207241.CDS.2479

16. Ribonucleoside-Diphosphate Reductase (CDP) (RNDR3), EC 1.17.4.1
   CDP + Reduced thioredoxin => dCDP + Water + Oxidized thioredoxin  (cytoplasm)
   Genes: g.207241.CDS.1471 or g.207241.CDS.1089

17. Deoxyguanylate Kinase (dGMP:ATP) (DGK1), EC 2.7.4.12, 2.7.4.13, 2.7.4.8
   ATP + dGMP <=> ADP + dGDP  (cytoplasm)
   Genes: g.207241.CDS.1329 or g.207241.CDS.1329

18. Deoxyuridine Kinase (ATP:Deoxyuridine) (DURIK1), EC 2.7.1.145, 2.7.1.21
   ATP + Deoxyuridine => ADP + dUMP + proton  (cytoplasm)
   Genes: g.207241.CDS.659

19. Thymidylate Synthase (TMDS), EC 2.1.1.45
   dUMP + 5,10-Methylenetetrahydrofolate => 7,8-Dihydrofolate + dTMP  (cytoplasm)
   Genes: g.207241.CDS.1147

20. DTMP Kinase (DTMPK), EC 2.7.4.12, 2.7.4.13, 2.7.4.9
   ATP + dTMP => ADP + dTDP  (cytoplasm)

21. Nucleoside-Diphosphate Kinase (ATP:dTDP) (NDPK4), EC 2.7.4.6
   ATP + dTDP <=> ADP + dTTP  (cytoplasm)

22. ATP:dUMP Phosphotransferase (URIDK3), EC 3.2.1.18
   ATP + dUMP <=> ADP + dUDP  (cytoplasm)
   Genes: g.207241.CDS.611 or g.207241.CDS.1329

23. Deoxyuridine Phosphorylase (DURIPP), EC 2.4.2.1, 2.4.2.2, 2.4.2.3, 2.4.2.4
   Deoxyuridine + hydrogenphosphate <=> 2-Deoxy-D-ribose 1-phosphate + uracil  (cytoplasm)
   Genes: g.207241.CDS.198 or g.207241.CDS.564

24. IMP Dehydrogenase (IMPD), EC 1.1.1.205
   Water + IMP + Nicotinamide adenine dinucleotide => proton + Nicotinamide adenine dinucleotide - reduced + Xanthosine 5-phosphate  (cytoplasm)
   Genes: g.207241.CDS.2470

25. GMP Synthase (GMPS2), EC 6.3.5.2
   ATP + L-glutamine + Water + Xanthosine 5-phosphate => AMP + L-glutamate + GMP + 2 proton + Diphosphate  (cytoplasm)
   Genes: g.207241.CDS.2377

26. Guanylate Kinase (GMP:ATP) (GK1), EC 2.7.4.8
   ATP + GMP <=> ADP + GDP  (cytoplasm)
   Genes: g.207241.CDS.1329 or g.207241.CDS.1329

27. guanylate kinase (GMPdATP) (GK2), EC 2.7.4.8
   dATP + GMP <=> dADP + GDP  (cytoplasm)
   Genes: g.207241.CDS.1329

28. ATP:AMP Phosphotransferase Ec:2.7.4.11 (r0345)
   ATP + dAMP(2-) <=> ADP + dADP  (cytoplasm)
   Genes: g.207241.CDS.762

29. 5-Nucleotidase (GMP) (NTD9), EC 3.1.3.5
   GMP + Water => Guanosine + hydrogenphosphate  (cytoplasm)
   Genes: g.207241.CDS.779 or g.207241.CDS.394 or g.207241.CDS.629

30. 5-Nucleotidase (XMP) (NTD10), EC 3.1.3.5
   Water + Xanthosine 5-phosphate => hydrogenphosphate + xanthosine  (cytoplasm)
   Genes: g.207241.CDS.779 or g.207241.CDS.629 or g.207241.CDS.394

31. Purine-Nucleoside Phosphorylase (Xanthosine) (PUNP7), EC 2.4.2.-, 2.4.2.1
   hydrogenphosphate + xanthosine <=> alpha-D-Ribose 1-phosphate + Xanthine  (cytoplasm)
   Genes: g.207241.CDS.198 or g.207241.CDS.564

32. Purine-Nucleoside Phosphorylase (Adenosine) (PUNP1), EC 2.4.2.1
   Adenosine + hydrogenphosphate <=> Adenine + alpha-D-Ribose 1-phosphate  (cytoplasm)
   Genes: g.207241.CDS.564 or g.207241.CDS.198

33. Nucleoside-Diphosphate Kinase (ATP:GDP) (NDPK1), EC 2.7.4.6
   ATP + GDP <=> ADP + GTP  (cytoplasm)

34. Nucleoside-Diphosphate Kinase (ATP:UDP) (NDPK2), EC 2.7.4.6
   ATP + UDP <=> ADP + UTP  (cytoplasm)

35. CTP Synthase (NH3) (CTPS1), EC 6.3.4.2
   ATP + Ammonium + UTP => ADP + CTP + 2 proton + hydrogenphosphate  (cytoplasm)
   Genes: g.207241.CDS.197

36. ribonucleoside-triphosphate reductase (CTP) (RNTR3), EC 1.17.4.2
   CTP + Reduced thioredoxin => dCTP + Water + Oxidized thioredoxin  (cytoplasm)
   Genes: g.207241.CDS.561

37. UTPcytidine 5-phosphotransferase (CYTDK4), EC 2.7.1.48
   Cytidine + UTP => CMP + proton + UDP  (cytoplasm)
   Genes: g.207241.CDS.1073 or g.207241.CDS.899

38. ribonucleoside-triphosphate reductase (UTP) (RNTR4), EC 1.17.4.2
   Reduced thioredoxin + UTP => dUTP + Water + Oxidized thioredoxin  (cytoplasm)
   Genes: g.207241.CDS.561

39. 5-Nucleotidase (dAMP) (NTD6), EC 3.1.3.5, 3.1.3.89
   dAMP(2-) + Water => 2-deoxyadenosine + hydrogenphosphate  (cytoplasm)
   Genes: g.207241.CDS.394 or g.207241.CDS.629 or g.207241.CDS.779

40. 5-Nucleotidase (AMP) (NTD7), EC 3.1.3.5
   AMP + Water => Adenosine + hydrogenphosphate  (cytoplasm)
   Genes: g.207241.CDS.394 or g.207241.CDS.629 or g.207241.CDS.779

41. Adenosine Kinase (ADNK1), EC 2.7.1.20, 2.7.1.74
   Adenosine + ATP => ADP + AMP + proton  (cytoplasm)
   Genes: g.207241.CDS.925

42. 5-Nucleotidase (dGMP) (NTD8), EC 3.1.3.5, 3.1.3.89
   dGMP + Water => Deoxyguanosine + hydrogenphosphate  (cytoplasm)
   Genes: g.207241.CDS.779 or g.207241.CDS.629 or g.207241.CDS.394

43. guanosine-3,5-bis(diphosphate) 3-diphosphatase (PPGPPDP), EC 3.1.7.2
   Water + Guanosine 3,5-bis(diphosphate) => GDP + Diphosphate  (cytoplasm)
   Genes: g.207241.CDS.2130

44. Ribonucleoside-Diphosphate Reductase (ADP) (RNDR1), EC 1.17.4.1
   ADP + Reduced thioredoxin => dADP + Water + Oxidized thioredoxin  (cytoplasm)
   Genes: g.207241.CDS.1471 or g.207241.CDS.1089

45. Ribonucleoside-Diphosphate Reductase (GDP) (RNDR2), EC 1.17.4.1
   GDP + Reduced thioredoxin => dGDP + Water + Oxidized thioredoxin  (cytoplasm)
   Genes: g.207241.CDS.1471 or g.207241.CDS.1089

46. Ribonucleoside-Diphosphate Reductase (UDP) (RNDR4), EC 1.17.4.1
   Reduced thioredoxin + UDP => dUDP + Water + Oxidized thioredoxin  (cytoplasm)
   Genes: g.207241.CDS.1471 or g.207241.CDS.1089

47. ribonucleoside-triphosphate reductase (ATP) (RNTR1), EC 1.17.4.2
   ATP + Reduced thioredoxin => dATP + Water + Oxidized thioredoxin  (cytoplasm)
   Genes: g.207241.CDS.561

48. ribonucleoside-triphosphate reductase (GTP) (RNTR2), EC 1.17.4.2
   GTP + Reduced thioredoxin => dGTP + Water + Oxidized thioredoxin  (cytoplasm)
   Genes: g.207241.CDS.561

49. Nucleoside triphosphate tripolyhydrolase (NTPTP1), EC 3.1.5.1
   dGTP + Water => Deoxyguanosine + triphosphate(5-)  (cytoplasm)
   Genes: g.207241.CDS.1144

50. adenylate kinase (Inorganic triphosphate) (ADK2), EC 2.7.4.3
   AMP + triphosphate(5-) <=> ADP + Diphosphate  (cytoplasm)
   Genes: g.207241.CDS.762

51. Thymidine Kinase (ATP:Thymidine) (TMDK1), EC 2.7.1.145, 2.7.1.21
   ATP + Thymidine => ADP + dTMP + proton  (cytoplasm)
   Genes: g.207241.CDS.659

52. UMP Kinase (UMPK), EC 2.7.4.14, 2.7.4.22, 2.7.4.4
   ATP + UMP <=> ADP + UDP  (cytoplasm)
   Genes: g.207241.CDS.611 or g.207241.CDS.762 or g.207241.CDS.1329

Genes: g.207241.CDS.394, g.207241.CDS.762, g.207241.CDS.1538, g.207241.CDS.925, g.207241.CDS.1795, g.207241.CDS.895, g.207241.CDS.197, g.207241.CDS.1073, g.207241.CDS.899, g.207241.CDS.2479, g.207241.CDS.2446, g.207241.CDS.1329, g.207241.CDS.659, g.207241.CDS.198, g.207241.CDS.564, g.207241.CDS.2377, g.207241.CDS.2470, g.207241.CDS.779, g.207241.CDS.629, g.207241.CDS.1144, g.207241.CDS.2130, g.207241.CDS.1471, g.207241.CDS.1089, g.207241.CDS.561, g.207241.CDS.1147, g.207241.CDS.611